Amino acid metabolism > biosynthesis > aspartate family > aspartate-derived amino acids > methionine > salvage pathway > trifunctional methylthioribulose-1-phosphate dehydratase/enolase/phosphatase (DEP)
Zoysia japonica ssp. nagirizaki, MapMan bin assignment (PLAZA 5.0)

Identifier: 4.1.2.2.6.4.4
Parent bin: Amino acid metabolism > biosynthesis > aspartate family > aspartate-derived amino acids > methionine > salvage pathway

Genes assigned to this bin (3):
- Zjn_sc00043.1.g01360.1.sm.mk
- Zjn_sc00054.1.g01050.1.sm.mkhc
- Zjn_sc00061.1.g00290.1.am.mkhc
